Organism: Holdemanella porci. Proteins placed by automatic annotation (unreviewed entries).

Sub-pathway: sn-glycerol 3-phosphate from glycerol
Step 1 of 1: glycerol kinase (EC 2.7.1.30). Genes: glpK (FYJ55_05835, A0A6N7V3M6)
  glycerol + ATP = sn-glycerol 3-phosphate + ADP + H(+) [RHEA:21644]

Pathway: glycerol degradation via glycerol kinase pathway (polyol metabolism) in Holdemanella porci.
